A KEGG organism pathway
Organism: Thermovibrio ammonificans (Prokaryotes > Bacteria > Aquificota > Thermovibrio)
Genes are placed on KEGG's reference pathway by orthology. The organism may not use every step.

Reaction sequence 1 (genes listed for only part of it)
Step 1: CO2 + D-Ribulose 1,5-bisphosphate => 3-Phospho-D-glycerate. Reaction R00024. No gene is listed for this step.
Step 2: 3-Phospho-D-glycerate => 3-Phospho-D-glyceroyl phosphate. ATP + 3-Phospho-D-glycerate <=> ADP + 3-Phospho-D-glyceroyl phosphate (R01512, EC 2.7.2.3). Catalysed by phosphoglycerate kinase: Theam_0206.
Step 3: 3-Phospho-D-glyceroyl phosphate => D-Glyceraldehyde 3-phosphate. D-Glyceraldehyde 3-phosphate + Orthophosphate + NAD+ <=> 3-Phospho-D-glyceroyl phosphate + NADH + H+ (R01061, EC 1.2.1.12). Catalysed by glyceraldehyde 3-phosphate dehydrogenase (phosphorylating): Theam_1254.
Step 4: D-Glyceraldehyde 3-phosphate <=> Glycerone phosphate (R01015, EC 5.3.1.1). Catalysed by triosephosphate isomerase (TIM): Theam_0655.
Step 5: D-Glyceraldehyde 3-phosphate + Glycerone phosphate => D-Fructose 1,6-bisphosphate. D-Fructose 1,6-bisphosphate <=> Glycerone phosphate + D-Glyceraldehyde 3-phosphate (R01068, EC 4.1.2.13). Catalysed by fructose-bisphosphate aldolase, class II: Theam_0712.
Step 6: D-Fructose 1,6-bisphosphate => D-Fructose 6-phosphate. D-Fructose 1,6-bisphosphate + H2O <=> D-Fructose 6-phosphate + Orthophosphate (R00762, EC 3.1.3.11). Catalysed by fructose-1,6-bisphosphatase I: Theam_1323.
Step 7: D-Fructose 6-phosphate + D-Glyceraldehyde 3-phosphate <=> D-Erythrose 4-phosphate + D-Xylulose 5-phosphate (R01067, EC 2.2.1.1). Catalysed by transketolase: Theam_0147, Theam_0148.
Step 8: D-Erythrose 4-phosphate + Glycerone phosphate => Sedoheptulose 1,7-bisphosphate. Sedoheptulose 1,7-bisphosphate <=> Glycerone phosphate + D-Erythrose 4-phosphate (R01829, EC 4.1.2.13). Catalysed by fructose-bisphosphate aldolase, class II: Theam_0712.
Step 9: From the product of step 7: D-Erythrose 4-phosphate + D-Fructose 6-phosphate => Sedoheptulose 7-phosphate + D-Glyceraldehyde 3-phosphate. Sedoheptulose 7-phosphate + D-Glyceraldehyde 3-phosphate <=> D-Erythrose 4-phosphate + D-Fructose 6-phosphate (R08575, EC 2.2.1.2). Catalysed by transaldolase: Theam_1301.
Step 10: From the product of step 8: Sedoheptulose 1,7-bisphosphate => Sedoheptulose 7-phosphate. Reaction R01845. No gene is listed for this step.
Step 11: Sedoheptulose 7-phosphate + D-Glyceraldehyde 3-phosphate <=> D-Ribose 5-phosphate + D-Xylulose 5-phosphate (R01641, EC 2.2.1.1). Catalysed by transketolase: Theam_0147, Theam_0148.
Step 12: D-Ribose 5-phosphate <=> D-Ribulose 5-phosphate (R01056, EC 5.3.1.6). Catalysed by ribose 5-phosphate isomerase B: Theam_1218.
Step 13: From the product of step 11: D-Xylulose 5-phosphate => D-Ribulose 5-phosphate. D-Ribulose 5-phosphate <=> D-Xylulose 5-phosphate (R01529, EC 5.1.3.1). Catalysed by ribulose-phosphate 3-epimerase: Theam_0385.
Step 14: D-Ribulose 5-phosphate => D-Ribulose 1,5-bisphosphate. Reaction R01523. No gene is listed for this step.

Further reactions
* Oxaloacetate => (S)-Malate. (S)-Malate + NAD+ <=> Oxaloacetate + NADH + H+ (R00342, EC 1.1.1.37). Catalysed by malate dehydrogenase: Theam_0602.
* Pyruvate => Phosphoenolpyruvate. ATP + Pyruvate + Orthophosphate <=> AMP + Phosphoenolpyruvate + Diphosphate (R00206, EC 2.7.9.1). Catalysed by pyruvate, orthophosphate dikinase: Theam_1627.

The pathway described above: Carbon fixation in photosynthetic organisms - Thermovibrio ammonificans
KEGG pathway tam00710
Class: Metabolism > Energy metabolism
